Organism: Chromochloris zofingiensis
Source: CzofingiensisCyc enzyme list, placed on PMN pathways by enzyme name (computationally predicted pathway/genome database)

Steps:
1. UDP-α-D-glucose + a 1,3-β-D-glucan => a 1,3-β-D-glucan + UDP (EC 2.4.1.34)
   enzyme: callose synthase, encoded by Cz08g04020, Cz08g04010, Cz08g03300

Genes (3): Cz08g04020, Cz08g04010, Cz08g03300

The pathway described above is: 1,3-β-D-glucan biosynthesis

Identifier: PWY-6773
Synonyms: callose biosynthesis
Pathway class: Polysaccharide Biosynthesis
Evidence in the reference record: computational

Summary (from the reference record of this pathway):
Cell walls of higher plants contain callose, which is a linear homopolysaccharide made up a 1,3-β-D-glucan with β-1,6 branches. Callose plays an important role in many processes associated with plant development and in response to environmental stimuli in the form of abiotic and biotic stresses. Callose is also a transitory component of cell plate involved in the formation of new walls during cell division. It is a structural component of plasmodesmatal canals, and is also found in developing cell walls of fibre cells and cotton seed hairs [PMID 19410266]. The source for the sugar units for callose biosynthesis is UDP-D-glucose, and the main enzyme in callose biosynthesis is callose synthase. The molecular mechanism underlying callose biosynthesis is still poorly understood. Molecular studies have revealed a set of genes in Arabidopsis genome that catalyze and degrade callose [PMID 19286936]. 12 glucan synthase like (GSL) genes appear to be involved in male gametogenesis in Arabidopsis [PMID 18315544]. Two genes, GSL1 and GSL5, are also known to play a role in pollen development and fertility [PMID 16021399]. Callose is degraded by β-1,3-glucanases [PMID 11785931]. See [PMID 19816126] for a review.
